# Protein modification > acetylation > NatC N-terminal acetylase complex > auxiliary component NAA35

Organism: Medicago truncatula
Source: MapMan bin assignment (PLAZA 5.0)

Genes assigned to this bin (1):
- Medtr4g115450

Identifier: 18.2.3.2
Parent bin: Protein modification > acetylation > NatC N-terminal acetylase complex
